Pantothenate and CoA biosynthesis - Rhizobium indigoferae
KEGG pathway rif00770
Organism: Rhizobium indigoferae (Prokaryotes > Bacteria > Alphaproteobacteria > Rhizobium)
Projected from a reference pathway through KEGG orthologs, so not all of it need apply to this organism.
Only part of this genome's gene assignments is listed here.
Class: Metabolism > Metabolism of cofactors and vitamins

Coenzyme A biosynthesis, pantothenate => CoA (module M00120, complete in this genome):
(1) Pantothenate => D-4'-Phosphopantothenate. ATP + Pantothenate <=> ADP + D-4'-Phosphopantothenate (R03018, EC 2.7.1.33). Catalysed by type I pantothenate kinase: coaA (U5G49_004423).
(2) D-4'-Phosphopantothenate => (R)-4'-Phosphopantothenoyl-L-cysteine. CTP + D-4'-Phosphopantothenate + L-Cysteine <=> CMP + Diphosphate + (R)-4'-Phosphopantothenoyl-L-cysteine (R04231, EC 6.3.2.5). Catalysed by phosphopantothenoylcysteine decarboxylase / phosphopantothenate---cysteine ligase: coaBC (U5G49_004752).
(3) (R)-4'-Phosphopantothenoyl-L-cysteine => Pantetheine 4'-phosphate. (R)-4'-Phosphopantothenoyl-L-cysteine <=> Pantetheine 4'-phosphate + CO2 (R03269, EC 4.1.1.36). Catalysed by phosphopantothenoylcysteine decarboxylase / phosphopantothenate---cysteine ligase: coaBC.
(4) Pantetheine 4'-phosphate <=> Dephospho-CoA. ATP + Pantetheine 4'-phosphate <=> Diphosphate + Dephospho-CoA (R03035, EC 2.7.7.3). Catalysed by pantetheine-phosphate adenylyltransferase: coaD (U5G49_001961).
(5) Dephospho-CoA => CoA. ATP + Dephospho-CoA <=> ADP + CoA (R00130, EC 2.7.1.24). Catalysed by dephospho-CoA kinase: coaE (U5G49_004387).

Pyrimidine degradation, uracil => beta-alanine, thymine => 3-aminoisobutanoate (module M00046, complete in this genome):
(1) Uracil <=> 5,6-Dihydrouracil. 5,6-Dihydrouracil + NAD+ <=> Uracil + NADH + H+ (R00977, EC 1.3.1.1). Catalysed by dihydropyrimidine dehydrogenase (NAD+) subunit PreT: U5G49_003378; dihydropyrimidine dehydrogenase (NAD+) subunit PreA: preA (U5G49_003379).
(2) 5,6-Dihydrouracil => 3-Ureidopropionate. 5,6-Dihydrouracil + H2O <=> 3-Ureidopropionate (R02269, EC 3.5.2.2). Catalysed by dihydropyrimidinase: hydA (U5G49_003389), hydA (U5G49_004121).
(3) 3-Ureidopropionate => beta-Alanine. 3-Ureidopropionate + H2O <=> beta-Alanine + CO2 + Ammonia (R00905, EC 3.5.1.6). Catalysed by beta-ureidopropionase / N-carbamoyl-L-amino-acid hydrolase: U5G49_003387, U5G49_004762.
(4) New starting compound: Thymine => (R)-5,6-Dihydrothymine. (R)-5,6-Dihydrothymine + NAD+ <=> Thymine + NADH + H+ (R11026, EC 1.3.1.1). Catalysed by dihydropyrimidine dehydrogenase (NAD+) subunit PreT: U5G49_003378; dihydropyrimidine dehydrogenase (NAD+) subunit PreA: preA.
(5) (R)-5,6-Dihydrothymine => (R)-3-Ureidoisobutyrate. (R)-5,6-Dihydrothymine + H2O <=> (R)-3-Ureidoisobutyrate (R03055, EC 3.5.2.2). Catalysed by dihydropyrimidinase: hydA.
(6) (R)-3-Ureidoisobutyrate => (R)-3-Amino-2-methylpropanoate. (R)-3-Ureidoisobutyrate + H2O <=> (R)-3-Amino-2-methylpropanoate + CO2 + Ammonia (R04666, EC 3.5.1.6). Catalysed by beta-ureidopropionase / N-carbamoyl-L-amino-acid hydrolase: U5G49_003387, U5G49_004762.

Pantothenate biosynthesis, valine/L-aspartate => pantothenate (module M00119, partly present):
(1) L-Valine <=> 3-Methyl-2-oxobutanoic acid. L-Valine + 2-Oxoglutarate <=> 3-Methyl-2-oxobutanoic acid + L-Glutamate (R01214, EC 2.6.1.42). Catalysed by branched-chain amino acid aminotransferase: U5G49_000972, U5G49_002735.
(2) 3-Methyl-2-oxobutanoic acid => 2-Dehydropantoate. Reaction R01226.
(3) 2-Dehydropantoate <=> (R)-Pantoate. (R)-Pantoate + NADP+ <=> 2-Dehydropantoate + NADPH + H+ (R02472, EC 1.1.1.169). Catalysed by 2-dehydropantoate 2-reductase: U5G49_001512.
(4) New starting compound: L-Aspartate => beta-Alanine. Reaction R00489.
(5) (R)-Pantoate + beta-Alanine => Pantothenate. ATP + (R)-Pantoate + beta-Alanine <=> AMP + Diphosphate + Pantothenate (R02473, EC 6.3.2.1). Catalysed by pantoate--beta-alanine ligase: panC (U5G49_005440).

Further reactions:
  3-Aminopropanal => beta-Alanine. 3-Aminopropanal + NAD+ + H2O <=> beta-Alanine + NADH + H+ (R00904, EC 1.2.1.3). Catalysed by aldehyde dehydrogenase (NAD+): U5G49_002298, U5G49_002846.
  Pantetheine 4'-phosphate <=> Dephospho-CoA. Dephospho-CoA + H2O <=> Pantetheine 4'-phosphate + AMP (R03036, EC 3.6.1.9). Catalysed by nucleoside triphosphate diphosphatase: mazG (U5G49_001842).
  CoA + Apo-[acyl-carrier protein] => Acyl-carrier protein + Adenosine 3',5'-bisphosphate. CoA + Apo-[acyl-carrier protein] <=> Adenosine 3',5'-bisphosphate + Acyl-carrier protein (R01625, EC 2.7.8.7). Catalysed by holo-[acyl-carrier protein] synthase: acpS (U5G49_001180).
  Pyruvate => (S)-2-Acetolactate. (S)-2-Acetolactate + CO2 <=> 2 Pyruvate (R00226, EC 2.2.1.6). Catalysed by acetolactate synthase I/II/III large subunit: U5G49_002781, U5G49_002985; acetolactate synthase I/III small subunit: ilvN (U5G49_002780).
  (S)-2-Acetolactate => (R)-2,3-Dihydroxy-3-methylbutanoate. (R)-2,3-Dihydroxy-3-methylbutanoate + NADP+ <=> (S)-2-Acetolactate + NADPH + H+ (R04439, EC 1.1.1.86). Catalysed by ketol-acid reductoisomerase: ilvC (U5G49_002740).
  (R)-2,3-Dihydroxy-3-methylbutanoate => 3-Methyl-2-oxobutanoic acid. (R)-2,3-Dihydroxy-3-methylbutanoate <=> 3-Methyl-2-oxobutanoic acid + H2O (R04441, EC 4.2.1.9). Catalysed by dihydroxy-acid dehydratase: ilvD (U5G49_001500).
  Pantetheine => Pantetheine 4'-phosphate. ATP + Pantetheine <=> ADP + Pantetheine 4'-phosphate (R02971, EC 2.7.1.33). Catalysed by type I pantothenate kinase: coaA.
  N-((R)-Pantothenoyl)-L-cysteine => (R)-4'-Phosphopantothenoyl-L-cysteine. ATP + N-((R)-Pantothenoyl)-L-cysteine <=> ADP + (R)-4'-Phosphopantothenoyl-L-cysteine (R04391, EC 2.7.1.33). Catalysed by type I pantothenate kinase: coaA.

Modules complete in this genome:
  Valine/isoleucine biosynthesis, pyruvate => valine / 2-oxobutanoate => isoleucine (M00019)
  Pyrimidine degradation, uracil => beta-alanine, thymine => 3-aminoisobutanoate (M00046)
  Coenzyme A biosynthesis, pantothenate => CoA (M00120)
